One subsystem of EMBL GEMs Anditalea andensis LY1, a genome-scale metabolic model of Anditalea andensis LY1: 4 reactions and 4 genes.
The model file names no subsystems; reactions are grouped by the subsystem or pathway that their identifiers have in BiGG, VMH, KEGG or MetaCyc, so a group may be only a fragment of its pathway.

1. Adenylate kinase (Inorganic triphosphate), EC 2.7.4.3
   AMP + Inorganic triphosphate ⇌ ADP + Diphosphate  (cytosol)
   Genes: WP_035075892.1

2. CMP deaminase, EC 3.5.4.12
   CMP + H+ + H2O → Ammonium + UMP  (cytosol)
   Genes: WP_035073861.1

3. CTP synthase  NH3, EC 6.3.4.2
   ATP + Ammonium + UTP → ADP + CTP + 2 H+ + Phosphate  (cytosol)
   Genes: WP_035077758.1

4. 5-Methylcytosine aminohydrolase, EC 3.5.4.1
   H+ + H2O + 5-Methylcytosine ⇌ Ammonium + Thymine  (cytosol)
   Genes: WP_035078193.1

Genes: WP_035075892.1, WP_035073861.1, WP_035077758.1, WP_035078193.1

Subsystem: Nucleotide Metabolism